# External stimuli response > pathogen > pattern-triggered immunity (PTI) network > nematode elicitor response > receptor protein kinase (NILR)

Organism: Beta vulgaris subsp. vulgaris
Source: MapMan bin assignment (MapMan store resource 534)

Genes assigned to this bin (1):
- bv5_114100_nsqa

Identifier: 26.9.1.3.1
Parent bin: External stimuli response > pathogen > pattern-triggered immunity (PTI) network > nematode elicitor response
